Tyrosine metabolism - Lactuca sativa (garden lettuce)
KEGG pathway lsv00350
Organism: Lactuca sativa (garden lettuce) (Eukaryotes > Plants > Eudicots > Daisy family)
Projected from a reference pathway through KEGG orthologs, so not all of it need apply to this organism.
Class: Metabolism > Amino acid metabolism

Tyrosine degradation, tyrosine => homogentisate (module M00044, complete in this genome)
1) L-Tyrosine <=> 3-(4-Hydroxyphenyl)pyruvate. L-Tyrosine + 2-Oxoglutarate <=> 3-(4-Hydroxyphenyl)pyruvate + L-Glutamate (R00734, EC 2.6.1.1, 2.6.1.5, 2.6.1.9). Catalysed by aspartate aminotransferase, chloroplastic: ASP5 (111895160); tyrosine aminotransferase: LOC111919969 (111919969), LOC111906702 (111906702), LOC111906715 (111906715), LOC111906716 (111906716), LOC111906717 (111906717), LOC111916900 (111916900), LOC111884400 (111884400); histidinol-phosphate aminotransferase: LOC111898703 (111898703); aspartate aminotransferase, cytoplasmic: 111918610, ASP3 (111885869); aspartate aminotransferase, mitochondrial: ASP1 (111914645); bifunctional aspartate aminotransferase and glutamate/aspartate-prephenate aminotransferase: AAT (111876622), 111876627.
2) 3-(4-Hydroxyphenyl)pyruvate => Homogentisate. 3-(4-Hydroxyphenyl)pyruvate + Oxygen <=> Homogentisate + CO2 (R02521, EC 1.13.11.27). Catalysed by 4-hydroxyphenylpyruvate dioxygenase: 111917336, PDS1 (111901438), 111901439.
3) Homogentisate => 4-Maleylacetoacetate. Homogentisate + Oxygen <=> 4-Maleylacetoacetate (R02519, EC 1.13.11.5). Catalysed by homogentisate 1,2-dioxygenase: HGO (111916889).
4) 4-Maleylacetoacetate <=> 4-Fumarylacetoacetate (R03181, EC 5.2.1.2). Catalysed by maleylacetoacetate isomerase: LOC111916484 (111916484), LOC111904767 (111904767), LOC111904783 (111904783), LOC111883450 (111883450).
5) 4-Fumarylacetoacetate => Acetoacetate + Fumarate. Acetoacetate + Fumarate <=> 4-Fumarylacetoacetate + H2O (R01364, EC 3.7.1.2). Catalysed by fumarylacetoacetase: LOC111881716 (111881716).

Further reactions
  3,4-Dihydroxy-L-phenylalanine => Dopamine. 3,4-Dihydroxy-L-phenylalanine <=> Dopamine + CO2 (R02080, EC 4.1.1.28). Catalysed by aromatic-L-amino-acid/L-tryptophan decarboxylase: 111891441, AAS (111912552), 111916905, 111882896, 111882900.
  L-Tyrosine => 3,4-Dihydroxy-L-phenylalanine. Oxygen + 2 L-Tyrosine <=> 2 3,4-Dihydroxy-L-phenylalanine (R00031, EC 1.10.3.1). Catalysed by polyphenol oxidase: 111889726, 111889728, 111889729, 111889766, 111914289, 111920468, 111911882, 111911883, 111914881, 111912456, 111905063, 111905064, 111911881, 111914188, 111877557, 111882060, 111886662.
  3,4-Dihydroxy-L-phenylalanine => Dopaquinone. Oxygen + 2 3,4-Dihydroxy-L-phenylalanine <=> 2 Dopaquinone + 2 H2O (R00045, EC 1.10.3.1). Catalysed by polyphenol oxidase: 111889726, 111889728, 111889729, 111889766, 111914289, 111920468, 111911882, 111911883, 111914881, 111912456, 111905063, 111905064, 111911881, 111914188, 111877557, 111882060, 111886662.
  3-(3,4-Dihydroxyphenyl)pyruvate => (R)-3-(3,4-Dihydroxyphenyl)lactate. (R)-3-(3,4-Dihydroxyphenyl)lactate + NAD+ <=> 3-(3,4-Dihydroxyphenyl)pyruvate + NADH + H+ (R03373, EC 1.1.1.237). Catalysed by hydroxyphenylpyruvate reductase: 111910276, 111910278.
  3-(3,4-Dihydroxyphenyl)pyruvate => (R)-3-(3,4-Dihydroxyphenyl)lactate. (R)-3-(3,4-Dihydroxyphenyl)lactate + NADP+ <=> 3-(3,4-Dihydroxyphenyl)pyruvate + NADPH + H+ (R12252, EC 1.1.1.237). Catalysed by hydroxyphenylpyruvate reductase: 111910276, 111910278.
  L-Tyrosine => Tyramine. L-Tyrosine <=> Tyramine + CO2 (R00736, EC 4.1.1.28). Catalysed by aromatic-L-amino-acid/L-tryptophan decarboxylase: 111891441, AAS, 111916905, 111882896, 111882900.
  Tyramine => 4-Hydroxyphenylacetaldehyde. Tyramine + H2O + Oxygen <=> 4-Hydroxyphenylacetaldehyde + Ammonia + Hydrogen peroxide (R02382, EC 1.4.3.21). Catalysed by primary-amine oxidase: LOC111891566 (111891566), LOC111907023 (111907023), AO1 (111913641), LOC111903728 (111903728), LOC111903738 (111903738), LOC111887425 (111887425).
  3-Fumarylpyruvate => Pyruvate + Fumarate. 3-Fumarylpyruvate + H2O <=> Fumarate + Pyruvate (R01085, EC 3.7.1.5). Catalysed by acylpyruvate hydrolase: LOC111917254 (111917254).
  L-Tyrosine => Dopaquinone. 3,4-Dihydroxy-L-phenylalanine + L-Tyrosine + Oxygen <=> Dopaquinone + 3,4-Dihydroxy-L-phenylalanine + H2O (R02078, EC 1.10.3.1). Catalysed by polyphenol oxidase: 111889726, 111889728, 111889729, 111889766, 111914289, 111920468, 111911882, 111911883, 111914881, 111912456, 111905063, 111905064, 111911881, 111914188, 111877557, 111882060, 111886662.
  3-(4-Hydroxyphenyl)pyruvate <=> 2-Hydroxy-3-(4-hydroxyphenyl)propenoate (R03342, EC 5.3.2.1). Catalysed by phenylpyruvate tautomerase: LOC111890767 (111890767), LOC111914392 (111914392), LOC111878214 (111878214), LOC111878217 (111878217).
  Dopamine => 3,4-Dihydroxyphenylacetaldehyde. Dopamine + H2O + Oxygen <=> 3,4-Dihydroxyphenylacetaldehyde + Ammonia + Hydrogen peroxide (R04300, EC 1.4.3.21). Catalysed by primary-amine oxidase: LOC111891566, LOC111907023, AO1, LOC111903728, LOC111903738, LOC111887425.
  (R)-3-(4-Hydroxyphenyl)lactate <=> 3-(4-Hydroxyphenyl)pyruvate. (R)-3-(4-Hydroxyphenyl)lactate + NAD+ <=> 3-(4-Hydroxyphenyl)pyruvate + NADH + H+ (R03337, EC 1.1.1.237). Catalysed by hydroxyphenylpyruvate reductase: 111910276, 111910278.
  (R)-3-(4-Hydroxyphenyl)lactate <=> 3-(4-Hydroxyphenyl)pyruvate. (R)-3-(4-Hydroxyphenyl)lactate + NADP+ <=> 3-(4-Hydroxyphenyl)pyruvate + NADPH + H+ (R03339, EC 1.1.1.237). Catalysed by hydroxyphenylpyruvate reductase: 111910276, 111910278.
  3,4-Dihydroxyphenylethyleneglycol <=> 3,4-Dihydroxymandelaldehyde. 3,4-Dihydroxyphenylethyleneglycol + NAD+ <=> 3,4-Dihydroxymandelaldehyde + NADH + H+ (R04880, EC 1.1.1.1). Catalysed by alcohol dehydrogenase: LOC111919085 (111919085), LOC111877021 (111877021); S-(hydroxymethyl)glutathione dehydrogenase / alcohol dehydrogenase: LOC111899405 (111899405), LOC111914238 (111914238), LOC111914322 (111914322), LOC111914323 (111914323), HOT5 (111909854), LOC111905611 (111905611); alcohol dehydrogenase class-P: LOC111901944 (111901944), LOC111901947 (111901947), LOC111901948 (111901948), LOC111901945 (111901945), LOC111918965 (111918965), LOC128126733 (128126733), 128126735, LOC128126736 (128126736), LOC111919085 (111919085), LOC111877021 (111877021).

Modules complete in this genome
  Tyrosine degradation, tyrosine => homogentisate (M00044)
